Glycosylphosphatidylinositol-anchor biosynthesis in Exophiala dermatitidis NIH/UT8656

Class: Glycolipid biosynthesis. Proteins placed by automatic annotation (unreviewed entries).

Other members. Genes: HMPREF1120_00530 (H6BJU6), HMPREF1120_00921 (H6BKS8), HMPREF1120_01159 (H6BM22), HMPREF1120_00262 (H6BMG1), HMPREF1120_00460 (H6BNR0), HMPREF1120_00603 (H6BNX1), HMPREF1120_01787 (H6BPJ6), HMPREF1120_01859 (H6BPS2), HMPREF1120_01912 (H6BQ05), HMPREF1120_02836 (H6BR34), HMPREF1120_04626 (H6BXM1), HMPREF1120_05063 (H6BZE5), HMPREF1120_05103 (H6BZJ0), HMPREF1120_04495 (H6C0I5), HMPREF1120_06089 (H6C356), HMPREF1120_08563 (H6C933)
